RNA processing > ribonuclease activities > protein-only ribonuclease (RNase P)
Eragrostis curvula, MapMan bin assignment (PLAZA 5.0)

Identifier: 16.6.2
Parent bin: RNA processing > ribonuclease activities

Genes assigned to this bin (3):
- EJB05_18977
- EJB05_24341
- EJB05_40306
